Regulon: Sevir.1G116900 targets
Species: Setaria viridis
Database: PlantRegMap
Method: promoter motif matches that lie in conserved elements or pass the FunTFBS conservation filter

Targets with a functional binding site (FunTFBS) (313):
Sevir.1G001200, Sevir.1G001400, Sevir.1G014000, Sevir.1G024600, Sevir.1G025200, Sevir.1G039200, Sevir.1G071200, Sevir.1G087400, Sevir.1G109300, Sevir.1G111900, Sevir.1G129800, Sevir.1G134200, Sevir.1G134900, Sevir.1G136700, Sevir.1G140100, Sevir.1G140800, Sevir.1G150600, Sevir.1G156600, Sevir.1G157700, Sevir.1G161100, Sevir.1G182100, Sevir.1G195900, Sevir.1G215700, Sevir.1G224700, Sevir.1G241400,
Sevir.1G245000, Sevir.1G260300, Sevir.1G277900, Sevir.1G280700, Sevir.1G284800, Sevir.1G297400, Sevir.1G311800, Sevir.1G315500, Sevir.1G325700, Sevir.1G339800, Sevir.1G347500, Sevir.1G377400, Sevir.2G005100, Sevir.2G008300, Sevir.2G014900, Sevir.2G028600, Sevir.2G040900, Sevir.2G062900, Sevir.2G063900, Sevir.2G069400, Sevir.2G070900, Sevir.2G080800, Sevir.2G103900, Sevir.2G123000, Sevir.2G123100,
Sevir.2G124200, Sevir.2G143300, Sevir.2G145200, Sevir.2G199400, Sevir.2G201400, Sevir.2G208400, Sevir.2G227300, Sevir.2G227800, Sevir.2G233100, Sevir.2G252700, Sevir.2G256700, Sevir.2G304000, Sevir.2G314200, Sevir.2G320200, Sevir.2G321000, Sevir.2G327700, Sevir.2G332800, Sevir.2G350700, Sevir.2G369200, Sevir.2G398100, Sevir.2G407800, Sevir.2G451300, Sevir.3G004000, Sevir.3G004300, Sevir.3G008500,
Sevir.3G065700, Sevir.3G066200, Sevir.3G070400, Sevir.3G092900, Sevir.3G099400, Sevir.3G099800, Sevir.3G120800, Sevir.3G128200, Sevir.3G136900, Sevir.3G144200, Sevir.3G148600, Sevir.3G179100, Sevir.3G180500, Sevir.3G189900, Sevir.3G191400, Sevir.3G195400, Sevir.3G201300, Sevir.3G203100, Sevir.3G216200, Sevir.3G222000, Sevir.3G222700, Sevir.3G223900, Sevir.3G240100, Sevir.3G256800, Sevir.3G257500,
Sevir.3G269000, Sevir.3G282700, Sevir.3G289600, Sevir.3G319800, Sevir.3G333500, Sevir.3G335100, Sevir.3G342700, Sevir.3G350100, Sevir.3G371400, Sevir.3G375000, Sevir.3G386400, Sevir.3G411400, Sevir.3G421100, Sevir.4G004600, Sevir.4G004700, Sevir.4G011900, Sevir.4G015000, Sevir.4G040500, Sevir.4G043100, Sevir.4G051500, Sevir.4G053500, Sevir.4G074400, Sevir.4G075300, Sevir.4G089400, Sevir.4G104900,
Sevir.4G128800, Sevir.4G145400, Sevir.4G160100, Sevir.4G161800, Sevir.4G184800, Sevir.4G192300, Sevir.4G229000, Sevir.4G234400, Sevir.4G239000, Sevir.4G245100, Sevir.4G247500, Sevir.4G254200, Sevir.4G280800, Sevir.4G281300, Sevir.4G287400, Sevir.4G303300, Sevir.5G001400, Sevir.5G006800, Sevir.5G030100, Sevir.5G050500, Sevir.5G064200, Sevir.5G070200, Sevir.5G072900, Sevir.5G085500, Sevir.5G092000,
Sevir.5G101800, Sevir.5G108800, Sevir.5G112900, Sevir.5G133200, Sevir.5G143100, Sevir.5G157600, Sevir.5G162400, Sevir.5G170400, Sevir.5G180700, Sevir.5G186700, Sevir.5G208000, Sevir.5G214300, Sevir.5G222900, Sevir.5G238800, Sevir.5G266600, Sevir.5G272800, Sevir.5G280300, Sevir.5G289000, Sevir.5G307600, Sevir.5G312700, Sevir.5G322400, Sevir.5G343000, Sevir.5G349500, Sevir.5G350900, Sevir.5G353700,
Sevir.5G357800, Sevir.5G376100, Sevir.5G379100, Sevir.5G394000, Sevir.5G395800, Sevir.5G405000, Sevir.5G423300, Sevir.5G424900, Sevir.5G435300, Sevir.5G477300, Sevir.6G009500, Sevir.6G009700, Sevir.6G014100, Sevir.6G037000, Sevir.6G047300, Sevir.6G049000, Sevir.6G064500, Sevir.6G087300, Sevir.6G133800, Sevir.6G144600, Sevir.6G153000, Sevir.6G161500, Sevir.6G169900, Sevir.6G180400, Sevir.6G212600,
Sevir.6G232900, Sevir.6G234600, Sevir.6G235400, Sevir.6G242100, Sevir.7G009600, Sevir.7G014700, Sevir.7G038000, Sevir.7G042100, Sevir.7G051500, Sevir.7G051900, Sevir.7G065400, Sevir.7G072200, Sevir.7G084000, Sevir.7G108100, Sevir.7G111800, Sevir.7G112300, Sevir.7G123200, Sevir.7G123300, Sevir.7G173600, Sevir.7G186800, Sevir.7G211200, Sevir.7G214100, Sevir.7G220800, Sevir.7G259600, Sevir.7G294200,
Sevir.7G294900, Sevir.7G305400, Sevir.7G315100, Sevir.7G321400, Sevir.7G323200, Sevir.7G323300, Sevir.7G325500, Sevir.8G003100, Sevir.8G017800, Sevir.8G025000, Sevir.8G034100, Sevir.8G034200, Sevir.8G045200, Sevir.8G066600, Sevir.8G078900, Sevir.8G095400, Sevir.8G097200, Sevir.8G110100, Sevir.8G110300, Sevir.8G111200, Sevir.8G121600, Sevir.8G146000, Sevir.8G146600, Sevir.8G150800, Sevir.8G152300,
Sevir.8G159500, Sevir.8G172200, Sevir.8G174200, Sevir.8G182200, Sevir.8G185700, Sevir.8G231700, Sevir.8G242000, Sevir.8G257000, Sevir.8G260300, Sevir.8G261100, Sevir.9G014600, Sevir.9G037500, Sevir.9G089800, Sevir.9G090900, Sevir.9G091300, Sevir.9G106200, Sevir.9G106300, Sevir.9G108800, Sevir.9G111100, Sevir.9G142700, Sevir.9G153500, Sevir.9G154400, Sevir.9G167200, Sevir.9G179100, Sevir.9G200200,
Sevir.9G218100, Sevir.9G225300, Sevir.9G231000, Sevir.9G239100, Sevir.9G245400, Sevir.9G256300, Sevir.9G260900, Sevir.9G276800, Sevir.9G286500, Sevir.9G303200, Sevir.9G308200, Sevir.9G315100, Sevir.9G322700, Sevir.9G324100, Sevir.9G334700, Sevir.9G335800, Sevir.9G361600, Sevir.9G368300, Sevir.9G380200, Sevir.9G384500, Sevir.9G390000, Sevir.9G405200, Sevir.9G439100, Sevir.9G439400, Sevir.9G447700,
Sevir.9G452000, Sevir.9G452100, Sevir.9G454500, Sevir.9G454600, Sevir.9G458200, Sevir.9G460400, Sevir.9G477600, Sevir.9G507000, Sevir.9G513900, Sevir.9G529300, Sevir.9G532000, Sevir.9G564500, Sevir.9G583400

Targets with a motif in a conserved element (1250):
Sevir.1G000400, Sevir.1G001000, Sevir.1G002000, Sevir.1G002100, Sevir.1G005600, Sevir.1G008800, Sevir.1G009700, Sevir.1G013400, Sevir.1G014100, Sevir.1G020300, Sevir.1G020600, Sevir.1G024400, Sevir.1G028200, Sevir.1G030900, Sevir.1G032000, Sevir.1G039800, Sevir.1G040400, Sevir.1G041100, Sevir.1G043500, Sevir.1G047800, Sevir.1G051100, Sevir.1G051200, Sevir.1G053000, Sevir.1G054400, Sevir.1G054500,
Sevir.1G054700, Sevir.1G055400, Sevir.1G056100, Sevir.1G056400, Sevir.1G058400, Sevir.1G058500, Sevir.1G059500, Sevir.1G061500, Sevir.1G062600, Sevir.1G066200, Sevir.1G066800, Sevir.1G066900, Sevir.1G067000, Sevir.1G067900, Sevir.1G068200, Sevir.1G068800, Sevir.1G074100, Sevir.1G078800, Sevir.1G078900, Sevir.1G079900, Sevir.1G080500, Sevir.1G083400, Sevir.1G085000, Sevir.1G087300, Sevir.1G088600,
Sevir.1G090300, Sevir.1G090500, Sevir.1G091700, Sevir.1G093300, Sevir.1G093400, Sevir.1G093500, Sevir.1G093700, Sevir.1G095700, Sevir.1G096200, Sevir.1G097000, Sevir.1G099600, Sevir.1G101400, Sevir.1G109000, Sevir.1G110500, Sevir.1G111800, Sevir.1G116400, Sevir.1G117800, Sevir.1G117900, Sevir.1G118800, Sevir.1G119800, Sevir.1G123400, Sevir.1G131700, Sevir.1G132300, Sevir.1G136500, Sevir.1G137100,
Sevir.1G138100, Sevir.1G138600, Sevir.1G140500, Sevir.1G142100, Sevir.1G148400, Sevir.1G149600, Sevir.1G159600, Sevir.1G163000, Sevir.1G192800, Sevir.1G195300, Sevir.1G205800, Sevir.1G206500, Sevir.1G209900, Sevir.1G210600, Sevir.1G211900, Sevir.1G213700, Sevir.1G213800, Sevir.1G213900, Sevir.1G214700, Sevir.1G214900, Sevir.1G217800, Sevir.1G228500, Sevir.1G231100, Sevir.1G232800, Sevir.1G233200,
Sevir.1G247100, Sevir.1G252400, Sevir.1G257600, Sevir.1G257800, Sevir.1G258800, Sevir.1G260200, Sevir.1G261700, Sevir.1G261800, Sevir.1G262500, Sevir.1G264100, Sevir.1G264200, Sevir.1G267400, Sevir.1G267900, Sevir.1G268000, Sevir.1G268100, Sevir.1G269000, Sevir.1G269400, Sevir.1G272200, Sevir.1G274100, Sevir.1G274400, Sevir.1G275500, Sevir.1G276800, Sevir.1G280200, Sevir.1G280500, Sevir.1G286500,
Sevir.1G286800, Sevir.1G288400, Sevir.1G289200, Sevir.1G294100, Sevir.1G295500, Sevir.1G298600, Sevir.1G301600, Sevir.1G304200, Sevir.1G306900, Sevir.1G310500, Sevir.1G310700, Sevir.1G311000, Sevir.1G311100, Sevir.1G311200, Sevir.1G316800, Sevir.1G320300, Sevir.1G320700, Sevir.1G322400, Sevir.1G322500, Sevir.1G322600, Sevir.1G322800, Sevir.1G324200, Sevir.1G324600, Sevir.1G333400, Sevir.1G334500,
Sevir.1G334800, Sevir.1G335100, Sevir.1G336100, Sevir.1G341000, Sevir.1G346400, Sevir.1G349500, Sevir.1G355100, Sevir.1G356800, Sevir.1G356900, Sevir.1G357600, Sevir.1G357700, Sevir.1G359200, Sevir.1G359900, Sevir.1G361800, Sevir.1G362500, Sevir.1G362600, Sevir.1G362900, Sevir.1G363900, Sevir.1G364000, Sevir.1G365000, Sevir.1G365200, Sevir.1G369600, Sevir.1G370500, Sevir.1G371900, Sevir.1G372000,
Sevir.1G374000, Sevir.1G374100, Sevir.1G376500, Sevir.1G376600, Sevir.1G379900, Sevir.1G381000, Sevir.1G382100, Sevir.1G382300, Sevir.1G383400, Sevir.1G383500, Sevir.1G384000, Sevir.1G384100, Sevir.1G384300, Sevir.1G385300, Sevir.1G385500, Sevir.1G385600, Sevir.2G000700, Sevir.2G002300, Sevir.2G007400, Sevir.2G008000, Sevir.2G017000, Sevir.2G018300, Sevir.2G021300, Sevir.2G021600, Sevir.2G024200,
Sevir.2G026200, Sevir.2G028400, Sevir.2G028800, Sevir.2G032300, Sevir.2G034600, Sevir.2G047300, Sevir.2G050700, Sevir.2G052000, Sevir.2G054200, Sevir.2G064000, Sevir.2G064800, Sevir.2G068400, Sevir.2G069900, Sevir.2G079000, Sevir.2G079700, Sevir.2G086600, Sevir.2G088000, Sevir.2G091300, Sevir.2G098400, Sevir.2G098500, Sevir.2G101200, Sevir.2G117000, Sevir.2G123500, Sevir.2G129200, Sevir.2G134400,
Sevir.2G138700, Sevir.2G138900, Sevir.2G140300, Sevir.2G142000, Sevir.2G148600, Sevir.2G148700, Sevir.2G170100, Sevir.2G173200, Sevir.2G175500, Sevir.2G182900, Sevir.2G184200, Sevir.2G187000, Sevir.2G189800, Sevir.2G190200, Sevir.2G192800, Sevir.2G200400, Sevir.2G201600, Sevir.2G208500, Sevir.2G212700, Sevir.2G222500, Sevir.2G227200, Sevir.2G231600, Sevir.2G233300, Sevir.2G236700, Sevir.2G240000,
Sevir.2G243600, Sevir.2G244000, Sevir.2G246300, Sevir.2G251200, Sevir.2G255700, Sevir.2G256300, Sevir.2G258000, Sevir.2G260400, Sevir.2G261500, Sevir.2G263800, Sevir.2G268500, Sevir.2G270100, Sevir.2G270200, Sevir.2G270900, Sevir.2G277000, Sevir.2G280000, Sevir.2G284600, Sevir.2G289400, Sevir.2G295100, Sevir.2G302000, Sevir.2G302100, Sevir.2G303800, Sevir.2G305000, Sevir.2G313000, Sevir.2G314300,
Sevir.2G316000, Sevir.2G317300, Sevir.2G318600, Sevir.2G322300, Sevir.2G327300, Sevir.2G329100, Sevir.2G329800, Sevir.2G329900, Sevir.2G330500, Sevir.2G330900, Sevir.2G331000, Sevir.2G331600, Sevir.2G333400, Sevir.2G343600, Sevir.2G344600, Sevir.2G345100, Sevir.2G346300, Sevir.2G346600, Sevir.2G347100, Sevir.2G348300, Sevir.2G353500, Sevir.2G353700, Sevir.2G356000, Sevir.2G359100, Sevir.2G362700,
Sevir.2G369500, Sevir.2G372500, Sevir.2G377300, Sevir.2G377600, Sevir.2G381100, Sevir.2G384400, Sevir.2G385000, Sevir.2G385700, Sevir.2G387900, Sevir.2G388400, Sevir.2G391700, Sevir.2G392300, Sevir.2G392500, Sevir.2G392900, Sevir.2G394600, Sevir.2G396500, Sevir.2G397900, Sevir.2G398000, Sevir.2G399000, Sevir.2G399100, Sevir.2G399700, Sevir.2G401000, Sevir.2G401300, Sevir.2G403700, Sevir.2G406000,
Sevir.2G408000, Sevir.2G408300, Sevir.2G411400, Sevir.2G412000, Sevir.2G413600, Sevir.2G415200, Sevir.2G417100, Sevir.2G418000, Sevir.2G420400, Sevir.2G420800, Sevir.2G420900, Sevir.2G421000, Sevir.2G427200, Sevir.2G429700, Sevir.2G432700, Sevir.2G434900, Sevir.2G435600, Sevir.2G437100, Sevir.2G440300, Sevir.2G441000, Sevir.2G441800, Sevir.2G443400, Sevir.2G445800, Sevir.2G449500, Sevir.2G454200,
Sevir.3G001800, Sevir.3G004200, Sevir.3G010500, Sevir.3G015800, Sevir.3G016500, Sevir.3G016900, Sevir.3G021300, Sevir.3G021400, Sevir.3G023100, Sevir.3G026800, Sevir.3G026900, Sevir.3G029600, Sevir.3G031900, Sevir.3G044400, Sevir.3G044600, Sevir.3G046100, Sevir.3G049700, Sevir.3G049900, Sevir.3G052600, Sevir.3G052700, Sevir.3G060400, Sevir.3G061700, Sevir.3G063200, Sevir.3G077900, Sevir.3G081500,
Sevir.3G082800, Sevir.3G087100, Sevir.3G088600, Sevir.3G088800, Sevir.3G089200, Sevir.3G090200, Sevir.3G093100, Sevir.3G098900, Sevir.3G099200, Sevir.3G101200, Sevir.3G105400, Sevir.3G105600, Sevir.3G105800, Sevir.3G113900, Sevir.3G114000, Sevir.3G125700, Sevir.3G130400, Sevir.3G131200, Sevir.3G136300, Sevir.3G139200, Sevir.3G143000, Sevir.3G145100, Sevir.3G145400, Sevir.3G152700, Sevir.3G154700,
Sevir.3G156400, Sevir.3G157100, Sevir.3G166900, Sevir.3G167900, Sevir.3G171300, Sevir.3G172700, Sevir.3G177700, Sevir.3G178500, Sevir.3G189400, Sevir.3G191300, Sevir.3G196300, Sevir.3G197600, Sevir.3G197800, Sevir.3G198400, Sevir.3G199000, Sevir.3G199700, Sevir.3G215300, Sevir.3G221600, Sevir.3G229600, Sevir.3G236600, Sevir.3G241000, Sevir.3G241200, Sevir.3G242900, Sevir.3G243900, Sevir.3G248800,
Sevir.3G252200, Sevir.3G254400, Sevir.3G257300, Sevir.3G259200, Sevir.3G259500, Sevir.3G259700, Sevir.3G259900, Sevir.3G262500, Sevir.3G274600, Sevir.3G277500, Sevir.3G279300, Sevir.3G282400, Sevir.3G287100, Sevir.3G293100, Sevir.3G302600, Sevir.3G303100, Sevir.3G303400, Sevir.3G309600, Sevir.3G313700, Sevir.3G315500, Sevir.3G316500, Sevir.3G321100, Sevir.3G321900, Sevir.3G326200, Sevir.3G327800,
Sevir.3G328900, Sevir.3G332100, Sevir.3G334500, Sevir.3G335800, Sevir.3G336500, Sevir.3G339400, Sevir.3G340600, Sevir.3G341700, Sevir.3G345000, Sevir.3G346800, Sevir.3G348600, Sevir.3G348700, Sevir.3G355100, Sevir.3G358800, Sevir.3G359500, Sevir.3G361400, Sevir.3G364700, Sevir.3G365100, Sevir.3G365500, Sevir.3G365600, Sevir.3G370800, Sevir.3G376500, Sevir.3G376600, Sevir.3G377600, Sevir.3G378200,
Sevir.3G380700, Sevir.3G383800, Sevir.3G387600, Sevir.3G388200, Sevir.3G390300, Sevir.3G391000, Sevir.3G395600, Sevir.3G395800, Sevir.3G398200, Sevir.3G400100, Sevir.3G402500, Sevir.3G405000, Sevir.3G405700, Sevir.3G414300, Sevir.3G425700, Sevir.3G427200, Sevir.4G004300, Sevir.4G015400, Sevir.4G018200, Sevir.4G018600, Sevir.4G018700, Sevir.4G019000, Sevir.4G019100, Sevir.4G020100, Sevir.4G025700,
Sevir.4G026200, Sevir.4G028000, Sevir.4G038000, Sevir.4G056100, Sevir.4G061300, Sevir.4G062100, Sevir.4G066300, Sevir.4G068600, Sevir.4G077900, Sevir.4G088100, Sevir.4G096400, Sevir.4G108600, Sevir.4G109000, Sevir.4G111000, Sevir.4G118000, Sevir.4G123200, Sevir.4G139500, Sevir.4G141600, Sevir.4G144800, Sevir.4G148100, Sevir.4G155400, Sevir.4G157600, Sevir.4G169700, Sevir.4G172100, Sevir.4G200200,
Sevir.4G200800, Sevir.4G203600, Sevir.4G213400, Sevir.4G215200, Sevir.4G216600, Sevir.4G218800, Sevir.4G218900, Sevir.4G219500, Sevir.4G225200, Sevir.4G226500, Sevir.4G232800, Sevir.4G234800, Sevir.4G235600, Sevir.4G236800, Sevir.4G245800, Sevir.4G246000, Sevir.4G246300, Sevir.4G247400, Sevir.4G249500, Sevir.4G251000, Sevir.4G266900, Sevir.4G270000, Sevir.4G270500, Sevir.4G271300, Sevir.4G272800,
Sevir.4G273100, Sevir.4G273900, Sevir.4G280000, Sevir.4G284300, Sevir.4G286800, Sevir.4G287000, Sevir.4G288400, Sevir.4G290700, Sevir.4G298900, Sevir.4G300000, Sevir.5G002300, Sevir.5G005000, Sevir.5G008000, Sevir.5G018900, Sevir.5G021300, Sevir.5G024400, Sevir.5G027900, Sevir.5G031200, Sevir.5G031500, Sevir.5G035000, Sevir.5G035100, Sevir.5G039900, Sevir.5G040500, Sevir.5G042400, Sevir.5G042500,
Sevir.5G047500, Sevir.5G049700, Sevir.5G050200, Sevir.5G053700, Sevir.5G057300, Sevir.5G057900, Sevir.5G058300, Sevir.5G058700, Sevir.5G063100, Sevir.5G064600, Sevir.5G064700, Sevir.5G066700, Sevir.5G070700, Sevir.5G071900, Sevir.5G079700, Sevir.5G082000, Sevir.5G084000, Sevir.5G085400, Sevir.5G088000, Sevir.5G088100, Sevir.5G095800, Sevir.5G098000, Sevir.5G099600, Sevir.5G101100, Sevir.5G102400,
Sevir.5G109800, Sevir.5G111000, Sevir.5G116400, Sevir.5G116900, Sevir.5G118000, Sevir.5G119500, Sevir.5G120400, Sevir.5G121400, Sevir.5G122200, Sevir.5G124500, Sevir.5G126000, Sevir.5G126800, Sevir.5G135500, Sevir.5G136100, Sevir.5G137000, Sevir.5G139700, Sevir.5G139800, Sevir.5G140200, Sevir.5G140900, Sevir.5G143300, Sevir.5G144400, Sevir.5G145000, Sevir.5G145700, Sevir.5G151500, Sevir.5G158500,
Sevir.5G162100, Sevir.5G165500, Sevir.5G168000, Sevir.5G168500, Sevir.5G171100, Sevir.5G176100, Sevir.5G182600, Sevir.5G185100, Sevir.5G193800, Sevir.5G195500, Sevir.5G195600, Sevir.5G197300, Sevir.5G201000, Sevir.5G207500, Sevir.5G209200, Sevir.5G209400, Sevir.5G211200, Sevir.5G214900, Sevir.5G215800, Sevir.5G216200, Sevir.5G216400, Sevir.5G216500, Sevir.5G218100, Sevir.5G220900, Sevir.5G221100,
Sevir.5G222600, Sevir.5G236000, Sevir.5G240900, Sevir.5G243100, Sevir.5G243300, Sevir.5G244700, Sevir.5G252600, Sevir.5G253500, Sevir.5G255500, Sevir.5G262500, Sevir.5G265400, Sevir.5G265500, Sevir.5G266000, Sevir.5G266900, Sevir.5G271200, Sevir.5G271600, Sevir.5G275600, Sevir.5G277400, Sevir.5G278100, Sevir.5G280500, Sevir.5G281600, Sevir.5G281700, Sevir.5G282500, Sevir.5G285500, Sevir.5G285700,
Sevir.5G286700, Sevir.5G287300, Sevir.5G289500, Sevir.5G291300, Sevir.5G296600, Sevir.5G298000, Sevir.5G300600, Sevir.5G302200, Sevir.5G304100, Sevir.5G307100, Sevir.5G307200, Sevir.5G308500, Sevir.5G309000, Sevir.5G309700, Sevir.5G317800, Sevir.5G318700, Sevir.5G319500, Sevir.5G319600, Sevir.5G321100, Sevir.5G321400, Sevir.5G322500, Sevir.5G323500, Sevir.5G324400, Sevir.5G326100, Sevir.5G327500,
Sevir.5G327600, Sevir.5G331500, Sevir.5G332000, Sevir.5G335100, Sevir.5G336100, Sevir.5G337000, Sevir.5G339800, Sevir.5G340400, Sevir.5G340500, Sevir.5G341300, Sevir.5G342800, Sevir.5G344700, Sevir.5G344800, Sevir.5G347200, Sevir.5G350700, Sevir.5G351400, Sevir.5G355000, Sevir.5G355400, Sevir.5G355500, Sevir.5G360500, Sevir.5G362500, Sevir.5G370700, Sevir.5G371000, Sevir.5G372100, Sevir.5G373200,
Sevir.5G373300, Sevir.5G376600, Sevir.5G376800, Sevir.5G377600, Sevir.5G378400, Sevir.5G378500, Sevir.5G382300, Sevir.5G382700, Sevir.5G386300, Sevir.5G386400, Sevir.5G388100, Sevir.5G388800, Sevir.5G389400, Sevir.5G391700, Sevir.5G392400, Sevir.5G393200, Sevir.5G394300, Sevir.5G399300, Sevir.5G400500, Sevir.5G400600, Sevir.5G401100, Sevir.5G401500, Sevir.5G405300, Sevir.5G405600, Sevir.5G410000,
Sevir.5G410400, Sevir.5G411300, Sevir.5G411500, Sevir.5G413100, Sevir.5G413400, Sevir.5G415100, Sevir.5G416300, Sevir.5G420500, Sevir.5G422400, Sevir.5G425200, Sevir.5G426900, Sevir.5G429500, Sevir.5G431500, Sevir.5G432000, Sevir.5G432400, Sevir.5G434300, Sevir.5G438900, Sevir.5G439800, Sevir.5G440100, Sevir.5G445000, Sevir.5G445700, Sevir.5G460000, Sevir.5G460100, Sevir.5G467400, Sevir.5G468600,
Sevir.5G473500, Sevir.5G475100, Sevir.6G001500, Sevir.6G002200, Sevir.6G009900, Sevir.6G011400, Sevir.6G011500, Sevir.6G011700, Sevir.6G022900, Sevir.6G037200, Sevir.6G039800, Sevir.6G040600, Sevir.6G045400, Sevir.6G050600, Sevir.6G052200, Sevir.6G055600, Sevir.6G060500, Sevir.6G060600, Sevir.6G067300, Sevir.6G074800, Sevir.6G076300, Sevir.6G076400, Sevir.6G079800, Sevir.6G084100, Sevir.6G084200,
Sevir.6G089200, Sevir.6G089900, Sevir.6G098300, Sevir.6G100400, Sevir.6G100600, Sevir.6G101000, Sevir.6G107300, Sevir.6G111700, Sevir.6G112000, Sevir.6G113600, Sevir.6G113700, Sevir.6G114000, Sevir.6G114600, Sevir.6G122900, Sevir.6G124300, Sevir.6G136600, Sevir.6G140900, Sevir.6G146200, Sevir.6G160500, Sevir.6G162400, Sevir.6G163900, Sevir.6G165200, Sevir.6G165300, Sevir.6G171000, Sevir.6G171300,
Sevir.6G174800, Sevir.6G175800, Sevir.6G177100, Sevir.6G190100, Sevir.6G190500, Sevir.6G195700, Sevir.6G202900, Sevir.6G203000, Sevir.6G214200, Sevir.6G218900, Sevir.6G226300, Sevir.6G228500, Sevir.6G237800, Sevir.6G241800, Sevir.6G242000, Sevir.6G248600, Sevir.6G252400, Sevir.6G255100, Sevir.6G255600, Sevir.6G258800, Sevir.6G260100, Sevir.7G007900, Sevir.7G010000, Sevir.7G016300, Sevir.7G023600,
Sevir.7G026500, Sevir.7G028700, Sevir.7G047000, Sevir.7G055200, Sevir.7G055300, Sevir.7G087100, Sevir.7G089900, Sevir.7G094600, Sevir.7G100600, Sevir.7G113300, Sevir.7G113500, Sevir.7G118600, Sevir.7G125300, Sevir.7G128900, Sevir.7G134200, Sevir.7G141500, Sevir.7G142900, Sevir.7G145600, Sevir.7G146600, Sevir.7G163400, Sevir.7G165900, Sevir.7G168900, Sevir.7G171300, Sevir.7G176400, Sevir.7G179100,
Sevir.7G182200, Sevir.7G183200, Sevir.7G185000, Sevir.7G185400, Sevir.7G185900, Sevir.7G186700, Sevir.7G187000, Sevir.7G187300, Sevir.7G193800, Sevir.7G197000, Sevir.7G197100, Sevir.7G200400, Sevir.7G201000, Sevir.7G201600, Sevir.7G208400, Sevir.7G215600, Sevir.7G216600, Sevir.7G221200, Sevir.7G221300, Sevir.7G222100, Sevir.7G226400, Sevir.7G229700, Sevir.7G231200, Sevir.7G233300, Sevir.7G234700,
Sevir.7G240600, Sevir.7G244800, Sevir.7G245500, Sevir.7G245600, Sevir.7G252500, Sevir.7G255400, Sevir.7G255600, Sevir.7G258700, Sevir.7G259700, Sevir.7G270200, Sevir.7G270400, Sevir.7G270700, Sevir.7G270800, Sevir.7G271900, Sevir.7G279000, Sevir.7G280000, Sevir.7G280100, Sevir.7G286000, Sevir.7G289400, Sevir.7G291700, Sevir.7G293700, Sevir.7G293800, Sevir.7G298600, Sevir.7G304900, Sevir.7G305100,
Sevir.7G305700, Sevir.7G305800, Sevir.7G313000, Sevir.7G314500, Sevir.7G318700, Sevir.7G318800, Sevir.7G320600, Sevir.7G330000, Sevir.7G332300, Sevir.7G333700, Sevir.7G336500, Sevir.7G338400, Sevir.7G338800, Sevir.8G000800, Sevir.8G004900, Sevir.8G005000, Sevir.8G005400, Sevir.8G005800, Sevir.8G007100, Sevir.8G011900, Sevir.8G017600, Sevir.8G024200, Sevir.8G034000, Sevir.8G034300, Sevir.8G035800,
Sevir.8G039900, Sevir.8G045500, Sevir.8G045600, Sevir.8G052300, Sevir.8G057100, Sevir.8G057500, Sevir.8G057900, Sevir.8G059300, Sevir.8G062400, Sevir.8G072100, Sevir.8G078700, Sevir.8G082000, Sevir.8G097100, Sevir.8G106100, Sevir.8G106800, Sevir.8G110000, Sevir.8G143500, Sevir.8G145400, Sevir.8G156100, Sevir.8G156900, Sevir.8G158700, Sevir.8G178000, Sevir.8G184300, Sevir.8G189400, Sevir.8G189700,
Sevir.8G192300, Sevir.8G192400, Sevir.8G206700, Sevir.8G210600, Sevir.8G216600, Sevir.8G216700, Sevir.8G227200, Sevir.8G234200, Sevir.8G237600, Sevir.8G239500, Sevir.8G241900, Sevir.8G246900, Sevir.8G247300, Sevir.8G260700, Sevir.8G261000, Sevir.8G262800, Sevir.9G004500, Sevir.9G005700, Sevir.9G006300, Sevir.9G007500, Sevir.9G009900, Sevir.9G010300, Sevir.9G013100, Sevir.9G014400, Sevir.9G015000,
Sevir.9G015200, Sevir.9G015300, Sevir.9G015900, Sevir.9G022000, Sevir.9G022400, Sevir.9G025800, Sevir.9G028900, Sevir.9G034200, Sevir.9G034800, Sevir.9G036600, Sevir.9G040000, Sevir.9G040500, Sevir.9G040900, Sevir.9G044500, Sevir.9G045900, Sevir.9G046000, Sevir.9G049200, Sevir.9G050000, Sevir.9G051900, Sevir.9G053300, Sevir.9G057000, Sevir.9G061800, Sevir.9G062000, Sevir.9G063300, Sevir.9G063600,
Sevir.9G067300, Sevir.9G067400, Sevir.9G067800, Sevir.9G068100, Sevir.9G069100, Sevir.9G071100, Sevir.9G071200, Sevir.9G073300, Sevir.9G075200, Sevir.9G075300, Sevir.9G076200, Sevir.9G078400, Sevir.9G086500, Sevir.9G088600, Sevir.9G089300, Sevir.9G090500, Sevir.9G091800, Sevir.9G093400, Sevir.9G094300, Sevir.9G095400, Sevir.9G095600, Sevir.9G096300, Sevir.9G097800, Sevir.9G098400, Sevir.9G098500,
Sevir.9G102300, Sevir.9G106100, Sevir.9G108000, Sevir.9G109700, Sevir.9G118000, Sevir.9G118100, Sevir.9G120700, Sevir.9G120800, Sevir.9G123300, Sevir.9G123600, Sevir.9G123900, Sevir.9G127200, Sevir.9G129700, Sevir.9G133800, Sevir.9G134500, Sevir.9G137600, Sevir.9G148600, Sevir.9G148800, Sevir.9G152700, Sevir.9G152800, Sevir.9G153200, Sevir.9G154200, Sevir.9G159100, Sevir.9G162700, Sevir.9G163300,
Sevir.9G175500, Sevir.9G176800, Sevir.9G176900, Sevir.9G180400, Sevir.9G183500, Sevir.9G183600, Sevir.9G189700, Sevir.9G189800, Sevir.9G191300, Sevir.9G191600, Sevir.9G192300, Sevir.9G193000, Sevir.9G194700, Sevir.9G196100, Sevir.9G202700, Sevir.9G203800, Sevir.9G204600, Sevir.9G206300, Sevir.9G209400, Sevir.9G214800, Sevir.9G215900, Sevir.9G217300, Sevir.9G218500, Sevir.9G218800, Sevir.9G222800,
Sevir.9G229200, Sevir.9G231400, Sevir.9G236800, Sevir.9G236900, Sevir.9G238700, Sevir.9G239500, Sevir.9G244100, Sevir.9G245200, Sevir.9G248700, Sevir.9G250700, Sevir.9G251100, Sevir.9G252000, Sevir.9G256400, Sevir.9G258200, Sevir.9G259500, Sevir.9G261400, Sevir.9G265200, Sevir.9G266300, Sevir.9G295000, Sevir.9G300500, Sevir.9G306700, Sevir.9G307800, Sevir.9G316200, Sevir.9G318900, Sevir.9G320300,
Sevir.9G324000, Sevir.9G325700, Sevir.9G331800, Sevir.9G333300, Sevir.9G334800, Sevir.9G335700, Sevir.9G340000, Sevir.9G344700, Sevir.9G345700, Sevir.9G346100, Sevir.9G355600, Sevir.9G360100, Sevir.9G369800, Sevir.9G374100, Sevir.9G375000, Sevir.9G376900, Sevir.9G377100, Sevir.9G379900, Sevir.9G380700, Sevir.9G381200, Sevir.9G385900, Sevir.9G388500, Sevir.9G390400, Sevir.9G394200, Sevir.9G400400,
Sevir.9G402900, Sevir.9G405900, Sevir.9G406300, Sevir.9G406500, Sevir.9G407100, Sevir.9G409900, Sevir.9G412400, Sevir.9G412500, Sevir.9G413000, Sevir.9G413600, Sevir.9G415200, Sevir.9G418900, Sevir.9G419000, Sevir.9G419100, Sevir.9G419400, Sevir.9G421400, Sevir.9G423800, Sevir.9G428200, Sevir.9G429300, Sevir.9G430900, Sevir.9G434700, Sevir.9G435700, Sevir.9G437500, Sevir.9G437900, Sevir.9G439900,
Sevir.9G441000, Sevir.9G443800, Sevir.9G446600, Sevir.9G449800, Sevir.9G452300, Sevir.9G454000, Sevir.9G454200, Sevir.9G455900, Sevir.9G456200, Sevir.9G457400, Sevir.9G464700, Sevir.9G464800, Sevir.9G464900, Sevir.9G465000, Sevir.9G466200, Sevir.9G467500, Sevir.9G467700, Sevir.9G467800, Sevir.9G470500, Sevir.9G471400, Sevir.9G471700, Sevir.9G475500, Sevir.9G476400, Sevir.9G479600, Sevir.9G482100,
Sevir.9G485100, Sevir.9G485400, Sevir.9G486200, Sevir.9G487400, Sevir.9G491100, Sevir.9G491700, Sevir.9G493000, Sevir.9G493600, Sevir.9G494200, Sevir.9G496900, Sevir.9G501600, Sevir.9G503100, Sevir.9G506100, Sevir.9G507100, Sevir.9G507400, Sevir.9G509500, Sevir.9G518000, Sevir.9G518100, Sevir.9G518200, Sevir.9G519900, Sevir.9G523300, Sevir.9G523600, Sevir.9G524800, Sevir.9G532900, Sevir.9G533700,
Sevir.9G536700, Sevir.9G538300, Sevir.9G538400, Sevir.9G543800, Sevir.9G546300, Sevir.9G546500, Sevir.9G547300, Sevir.9G548000, Sevir.9G549400, Sevir.9G555400, Sevir.9G558600, Sevir.9G562200, Sevir.9G565800, Sevir.9G566800, Sevir.9G567100, Sevir.9G571000, Sevir.9G575700, Sevir.9G575800, Sevir.9G576500, Sevir.9G577400, Sevir.9G580000, Sevir.9G580600, Sevir.9G582700, Sevir.9G583000, Sevir.J002400
